138300.6 (emmamglass/ProbioticsAndWomensHealth): genome-scale metabolic model of Kytococcus schroeteri
File 138300.6.sbml in the GitHub repository emmamglass/ProbioticsAndWomensHealth.

The model has 1103 reactions, 1212 metabolites and 780 genes. Metabolites by compartment: cytosol 1164, extracellular 48.
The model file names no subsystems; reactions are grouped by the subsystem or pathway that their identifiers have in BiGG, VMH, KEGG or MetaCyc, so a group may be only a fragment of its pathway.

Subsystems (reactions, genes):
- Reactions with no subsystem: 91, 92
- Purine metabolism: 77, 83
- Pyrimidine metabolism: 65, 53
- Exchange and demand reactions: 49, 0
- Porphyrin and chlorophyll metabolism: 44, 41
- Transport: 42, 0
- Fatty acid biosynthesis: 32, 18
- Glycine, serine and threonine metabolism: 27, 36
- Arginine and proline metabolism: 26, 29
- Glycolysis / Gluconeogenesis: 23, 42
- Cysteine and methionine metabolism: 23, 22
- Ubiquinone and other terpenoid-quinone biosynthesis: 20, 18
- Alanine, aspartate and glutamate metabolism: 20, 30
- Valine, leucine and isoleucine degradation: 19, 22
- Histidine metabolism: 17, 19
- Glycerophospholipid metabolism: 17, 19
- Phenylalanine metabolism: 17, 30
- Tryptophan metabolism: 17, 13
- Phenylalanine, tyrosine and tryptophan biosynthesis: 17, 15
- Pentose phosphate pathway: 17, 20
- Valine, leucine and isoleucine biosynthesis: 16, 9
- One carbon pool by folate: 15, 13
- Nicotinate and nicotinamide metabolism: 15, 19
- Tyrosine metabolism: 14, 13
- Fatty acid elongation: 14, 8
- Terpenoid backbone biosynthesis: 13, 13
- Folate biosynthesis: 12, 17
- Citrate cycle (TCA cycle): 12, 14
- Amino sugar and nucleotide sugar metabolism: 11, 11
- Pantothenate and CoA biosynthesis: 11, 9
- Riboflavin metabolism: 10, 10
- Starch and sucrose metabolism: 10, 11
- Drug metabolism - other enzymes: 10, 14
- Vitamin B6 metabolism: 10, 5
- Fatty Acid Degradation: 9, 21
- Pyruvate metabolism: 9, 14
- Steroid hormone biosynthesis: 9, 2
- Limonene and pinene degradation: 8, 8
- Thiamine metabolism: 8, 8
- Selenocompound metabolism: 7, 21
- Glyoxylate and dicarboxylate metabolism: 7, 20
- Drug metabolism - cytochrome P450: 7, 7
- Methane metabolism: 7, 7
- Biotin metabolism: 7, 9
- Glutathione metabolism: 6, 10
- Glycerolipid metabolism: 6, 12
- Fructose and mannose metabolism: 6, 10
- Peptidoglycan biosynthesis: 6, 10
- alpha-Linolenic acid metabolism: 6, 3
- Geraniol degradation: 6, 5
- Glucosinolate biosynthesis: 6, 1
- Lysine biosynthesis: 5, 10
- Steroid degradation: 5, 5
- Propanoate metabolism: 5, 7
- Naphthalene degradation: 5, 6
- Sulfur metabolism: 5, 5
- Chlorocyclohexane and chlorobenzene degradation: 5, 1
- Benzoate degradation: 4, 10
- Carotenoid biosynthesis: 4, 3
- Chloroalkane and chloroalkene degradation: 4, 9
- Synthesis and degradation of ketone bodies: 4, 7
- Streptomycin biosynthesis: 4, 5
- Nitrogen metabolism: 4, 8
- D-Glutamine and D-glutamate metabolism: 4, 5
- Pentose and glucuronate interconversions: 3, 5
- beta-Alanine metabolism: 3, 7
- Ascorbate and aldarate metabolism: 3, 4
- Inositol phosphate metabolism: 3, 3
- fatty acid beta-oxidation II (peroxisome): 3, 5
- Biosynthesis of unsaturated fatty acids: 3, 6
- Carbon fixation in photosynthetic organisms: 3, 3
- C5-Branched dibasic acid metabolism: 3, 3
- Biosynthesis of type II polyketide products: 3, 2
- Lipoic acid metabolism: 3, 2
- D-Alanine metabolism: 2, 3
- Arachidonic acid metabolism: 2, 1
- Lysine degradation: 2, 4
- molybdenum cofactor biosynthesis: 2, 6
- Taurine and hypotaurine metabolism: 2, 2
- Aminoacyl-tRNA biosynthesis: 2, 3
- Aminobenzoate degradation: 2, 3
- Galactose metabolism: 2, 2
- Lipopolysaccharide biosynthesis: 2, 2
- Sphingolipid metabolism: 2, 2
- Phosphonate and phosphinate metabolism: 2, 2
- Caprolactam degradation: 2, 3
- Butanoate metabolism: 2, 1
- Fluorobenzoate degradation: 2, 1
- Toluene degradation: 2, 1
- archaetidylserine and archaetidylethanolamine biosynthesis: 2, 0
- beta-alanine biosynthesis II: 1, 4
- Dioxin degradation: 1, 1
- Polycyclic aromatic hydrocarbon degradation: 1, 1
- pyruvate fermentation to acetate and lactate I: 1, 12
- superpathway of cytosolic glycolysis (plants), pyruvate dehydrogenase and TCA cycle: 1, 7
- Styrene degradation: 1, 2
- unsaturated, even numbered fatty acid beta-oxidation: 1, 3
- Metabolism of xenobiotics by cytochrome P450: 1, 5
- Retinol metabolism: 1, 5
- superpathway of seleno-compound metabolism: 1, 2
- acetyl-CoA fermentation to butanoate II: 1, 2
- phenazine-1-carboxylate biosynthesis: 1, 1
- Penicillin and cephalosporin biosynthesis: 1, 1
- N-Glycan biosynthesis: 1, 2
- methanol oxidation to carbon dioxide: 1, 2
- cyanate degradation: 1, 1
- Bisphenol degradation: 1, 1
- Cyanoamino acid metabolism: 1, 1
- Ether lipid metabolism: 1, 1
- Biosynthesis of ansamycins: 1, 1
- Carbon fixation pathways in prokaryotes: 1, 2
- Ethylbenzene degradation: 1, 1
- enterobacterial common antigen biosynthesis: 1, 1
- iron reduction and absorption: 1, 0
- L-lysine degradation XI (mammalian): 1, 0
- L-lysine degradation IX: 1, 0
- L-asparagine biosynthesis II: 1, 0
- L-methionine biosynthesis IV (archaea): 1, 0
- nitrogen fixation I (ferredoxin): 1, 0
- hydrogen production I: 1, 0

Biomass reaction Biomass Reaction: 0.4 Protein biosynthesis + 0.15 RNA transcription + 0.05 DNA replication + 0.05 Lipid + 0.2 Cofactor Pool + 20 H2O + 20 ATP => Biomass + 20 ADP + 20 Phosphate